A KEGG organism pathway
Organism: Pendulispora rubella (Prokaryotes > Bacteria > Myxococcota > Pendulispora)
Projected from a reference pathway through KEGG orthologs, so not all of it need apply to this organism.

## Reaction sequence 1 (genes listed for only part of it)
1. UDP-N-acetyl-alpha-D-glucosamine => UDP-3-O-(3-hydroxytetradecanoyl)-N-acetylglucosamine. (3R)-3-Hydroxytetradecanoyl-[acyl-carrier protein] + UDP-N-acetyl-alpha-D-glucosamine <=> Acyl-carrier protein + UDP-3-O-(3-hydroxytetradecanoyl)-N-acetylglucosamine (R04567, EC 2.3.1.129). Catalysed by UDP-N-acetylglucosamine acyltransferase: lpxA (LVJ94_10715).
2. UDP-3-O-(3-hydroxytetradecanoyl)-N-acetylglucosamine => UDP-3-O-(3-hydroxytetradecanoyl)-D-glucosamine. UDP-3-O-(3-hydroxytetradecanoyl)-N-acetylglucosamine + H2O <=> UDP-3-O-(3-hydroxytetradecanoyl)-D-glucosamine + Acetate (R04587, EC 3.5.1.108). Catalysed by UDP-3-O-[3-hydroxymyristoyl] N-acetylglucosamine deacetylase: LVJ94_08170.
3. UDP-3-O-(3-hydroxytetradecanoyl)-D-glucosamine => UDP-2,3-bis(3-hydroxytetradecanoyl)glucosamine. UDP-3-O-(3-hydroxytetradecanoyl)-D-glucosamine + (3R)-3-Hydroxytetradecanoyl-[acyl-carrier protein] <=> UDP-2,3-bis(3-hydroxytetradecanoyl)glucosamine + Acyl-carrier protein (R04550, EC 2.3.1.191). Catalysed by UDP-3-O-[3-hydroxymyristoyl] glucosamine N-acyltransferase: LVJ94_10710.
4. UDP-2,3-bis(3-hydroxytetradecanoyl)glucosamine => Lipid X. Reaction R04549. No gene is listed for this step.
5. UDP-2,3-bis(3-hydroxytetradecanoyl)glucosamine + Lipid X => Lipid A disaccharide. UDP-2,3-bis(3-hydroxytetradecanoyl)glucosamine + Lipid X <=> UDP + Lipid A disaccharide (R04606, EC 2.4.1.182). Catalysed by lipid-A-disaccharide synthase: lpxB (LVJ94_21035).
6. Lipid A disaccharide => 2,3,2'3'-Tetrakis(3-hydroxytetradecanoyl)-D-glucosaminyl-1,6-beta-D-glucosamine 1,4'-bisphosphate. ATP + Lipid A disaccharide <=> ADP + 2,3,2'3'-Tetrakis(3-hydroxytetradecanoyl)-D-glucosaminyl-1,6-beta-D-glucosamine 1,4'-bisphosphate (R04657, EC 2.7.1.130). Catalysed by tetraacyldisaccharide 4'-kinase: LVJ94_40700.
7. 2,3,2'3'-Tetrakis(3-hydroxytetradecanoyl)-D-glucosaminyl-1,6-beta-D-glucosamine 1,4'-bisphosphate => 3-Deoxy-D-manno-octulosonyl-lipid IV(A). Reaction R04658. No gene is listed for this step.
8. 3-Deoxy-D-manno-octulosonyl-lipid IV(A) => KDO2-lipid IVA. Reaction R05074. No gene is listed for this step.
9. KDO2-lipid IVA => Lauroyl-KDO2-lipid IV(A). Dodecanoyl-[acyl-carrier protein] + KDO2-lipid IVA <=> Lauroyl-KDO2-lipid IV(A) + Acyl-carrier protein (R05146, EC 2.3.1.241). Catalysed by Kdo2-lipid IVA lauroyltransferase/acyltransferase: LVJ94_16215, LVJ94_16605, LVJ94_30835.
10. Lauroyl-KDO2-lipid IV(A) => KDO2-lipid A. Reaction R05075. No gene is listed for this step.

## Further reactions
Octadecanoyl-[acyl-carrier protein] + H. pylori KDO2-lipid IVA <=> Stearoyl-KDO2-lipid IVA + Acyl-carrier protein (R12193, EC 2.3.1.-). Catalysed by Kdo2-lipid IVA lauroyltransferase/acyltransferase: LVJ94_16215, LVJ94_16605, LVJ94_30835.

Name of this pathway: Lipopolysaccharide biosynthesis - Pendulispora rubella
KEGG pathway prue00540
Class: Metabolism > Glycan biosynthesis and metabolism
